A KEGG organism pathway
Organism: Schaalia turicensis (Prokaryotes > Bacteria > Actinomycetota > Schaalia)
Projected from a reference pathway through KEGG orthologs, so not all of it need apply to this organism.

## Reaction sequence 1 (genes listed for only part of it)
(1) Pyruvate => (R)-2-Methylmalate. Reaction R07399. No gene is listed for this step.
(2) (R)-2-Methylmalate <=> 2-Methylmaleate. (R)-2-Methylmalate <=> 2-Methylmaleate + H2O (R03896, EC 4.2.1.35). Catalysed by 3-isopropylmalate/(R)-2-methylmalate dehydratase large subunit: leuC (G5S47_05620); 3-isopropylmalate/(R)-2-methylmalate dehydratase small subunit: leuD (G5S47_05615).
(3) 2-Methylmaleate <=> D-erythro-3-Methylmalate. 2-Methylmaleate + H2O <=> D-erythro-3-Methylmalate (R03898, EC 4.2.1.35). Catalysed by 3-isopropylmalate/(R)-2-methylmalate dehydratase large subunit: leuC; 3-isopropylmalate/(R)-2-methylmalate dehydratase small subunit: leuD.
(4) D-erythro-3-Methylmalate <=> 2-Oxobutanoate. 2-Oxobutanoate + CO2 + NADH + H+ <=> D-erythro-3-Methylmalate + NAD+ (R00994, EC 1.1.1.85). Catalysed by 3-isopropylmalate dehydrogenase: G5S47_02200.

## Further reactions
Pyruvate => (S)-2-Acetolactate. (S)-2-Acetolactate + CO2 <=> 2 Pyruvate (R00226, EC 2.2.1.6). Catalysed by acetolactate synthase I/II/III large subunit: G5S47_02180; acetolactate synthase I/III small subunit: ilvN (G5S47_02185).
Itaconate <=> Itaconyl-CoA. ATP + Itaconate + CoA <=> ADP + Orthophosphate + Itaconyl-CoA (R02404, EC 6.2.1.5). Catalysed by succinyl-CoA synthetase alpha subunit: sucD (G5S47_06635); succinyl-CoA synthetase beta subunit: sucC (G5S47_06640).

This pathway is C5-Branched dibasic acid metabolism - Schaalia turicensis.
KEGG pathway stuc00660
Class: Metabolism > Carbohydrate metabolism
